# Flagellar assembly - Algicella marina
KEGG pathway amaq02040
Organism: Algicella marina (Prokaryotes > Bacteria > Alphaproteobacteria > Algicella)
Genes are placed on KEGG's reference pathway by orthology. The organism may not use every step.
Class: Cellular Processes > Cell motility

Genes
  fliE (GO499_15315): flagellar hook-basal body complex protein FliE [K02408]
  fliF (GO499_17275): flagellar M-ring protein FliF [K02409]
  GO499_17255: hypothetical protein [K02410]
  GO499_15300: FliI/YscN family ATPase [K02412; EC 7.4.2.8]
  GO499_17280: flagellar basal body protein FliL [K02415]
  GO499_14865: hypothetical protein [K02416]
  GO499_17265: hypothetical protein [K02417]
  fliP (GO499_17260): flagellar type III secretion system pore protein FliP [K02419]
  GO499_15320: flagellar biosynthetic protein FliQ [K02420]
  GO499_15360: type III secretion protein [K02421]
  flhA (GO499_15365): flagellar biosynthesis protein FlhA [K02400]
  flhB (GO499_15355): flagellar type III secretion system protein FlhB [K02401]
  flgA (GO499_15335): flagellar basal body P-ring formation protein FlgA [K02386]
  GO499_15305: FlgB family protein [K02387]
  flgC (GO499_15310): flagellar basal body rod protein FlgC [K02388]
  GO499_15260: flagellin biosynthesis protein FlgD [K02389]
  GO499_14855: flagellar hook-basal body complex protein [K02390]
  GO499_15325: flagellar hook-basal body complex protein [K02391]
  flgG (GO499_15330): flagellar basal-body rod protein FlgG [K02392]
  flgH (GO499_15340): flagellar basal body L-ring protein FlgH [K02393]
  flgI (GO499_14840): flagellar basal body P-ring protein FlgI [K02394]
  GO499_15270: flagellar biosynthesis protein FlgJ [K02395]
  flgK (GO499_14850): flagellar hook-associated protein FlgK [K02396]
  GO499_14845: hypothetical protein [K02397]
  GO499_15280: flagellin [K02406]
  motA (GO499_17295): flagellar motor stator protein MotA [K02556]
  GO499_14860: chemotaxis protein MotB [K02557]
  rpoD (GO499_01250): RNA polymerase sigma factor RpoD [K03086]
